Regulon: LOC106304251 targets
Species: Brassica oleracea
Database: PlantRegMap

Genes with the motif in their promoter (729):
atp4, LOC106292228, LOC106292266, LOC106292275, LOC106292336, LOC106292581, LOC106292586, LOC106292625, LOC106292652, LOC106292754, LOC106292807, LOC106292931, LOC106293207, LOC106293242, LOC106293256, LOC106293330, LOC106293345, LOC106293374, LOC106293414, LOC106293643, LOC106293794, LOC106293831, LOC106293897, LOC106293980, LOC106293988,
LOC106294093, LOC106294095, LOC106294308, LOC106294438, LOC106294492, LOC106294648, LOC106294780, LOC106294843, LOC106294864, LOC106295013, LOC106295059, LOC106295092, LOC106295142, LOC106295194, LOC106295204, LOC106295258, LOC106295350, LOC106295376, LOC106295378, LOC106295449, LOC106295474, LOC106295575, LOC106295576, LOC106295682, LOC106295684,
LOC106295769, LOC106295841, LOC106295862, LOC106295884, LOC106295937, LOC106295938, LOC106295941, LOC106296113, LOC106296230, LOC106296377, LOC106296398, LOC106296401, LOC106296486, LOC106296516, LOC106296601, LOC106296629, LOC106296663, LOC106296762, LOC106296869, LOC106296872, LOC106296913, LOC106297181, LOC106297192, LOC106297245, LOC106297262,
LOC106297417, LOC106297445, LOC106297496, LOC106297696, LOC106297751, LOC106297972, LOC106298033, LOC106298035, LOC106298222, LOC106298248, LOC106298363, LOC106298422, LOC106298444, LOC106298449, LOC106298531, LOC106298575, LOC106298699, LOC106298892, LOC106298894, LOC106299018, LOC106299020, LOC106299076, LOC106299242, LOC106299301, LOC106299320,
LOC106299731, LOC106299823, LOC106299898, LOC106299915, LOC106300044, LOC106300086, LOC106300184, LOC106300238, LOC106300249, LOC106300375, LOC106300469, LOC106300664, LOC106300773, LOC106300998, LOC106301083, LOC106301153, LOC106301258, LOC106301295, LOC106301306, LOC106301312, LOC106301390, LOC106301465, LOC106301674, LOC106301693, LOC106301706,
LOC106301733, LOC106301734, LOC106301843, LOC106301958, LOC106301962, LOC106302034, LOC106302179, LOC106302197, LOC106302299, LOC106302359, LOC106302362, LOC106302363, LOC106302442, LOC106302504, LOC106302666, LOC106302694, LOC106302845, LOC106302859, LOC106302890, LOC106303055, LOC106303079, LOC106303107, LOC106303168, LOC106303172, LOC106303217,
LOC106303288, LOC106303363, LOC106303480, LOC106303494, LOC106303517, LOC106303526, LOC106303529, LOC106303589, LOC106303779, LOC106303881, LOC106303945, LOC106303996, LOC106304004, LOC106304049, LOC106304060, LOC106304128, LOC106304134, LOC106304299, LOC106304311, LOC106304391, LOC106304473, LOC106304671, LOC106304680, LOC106304783, LOC106304883,
LOC106304907, LOC106304910, LOC106304933, LOC106304958, LOC106304967, LOC106305001, LOC106305086, LOC106305102, LOC106305157, LOC106305175, LOC106305196, LOC106305223, LOC106305314, LOC106305338, LOC106305605, LOC106305669, LOC106305670, LOC106305673, LOC106305819, LOC106305857, LOC106306066, LOC106306126, LOC106306170, LOC106306205, LOC106306246,
LOC106306323, LOC106306335, LOC106306510, LOC106306582, LOC106306639, LOC106306855, LOC106306973, LOC106307019, LOC106307035, LOC106307069, LOC106307100, LOC106307105, LOC106307116, LOC106307186, LOC106307308, LOC106307328, LOC106307357, LOC106307451, LOC106307558, LOC106307597, LOC106307674, LOC106307790, LOC106307818, LOC106307866, LOC106308028,
LOC106308109, LOC106308121, LOC106308182, LOC106308183, LOC106308297, LOC106308309, LOC106308332, LOC106308507, LOC106308727, LOC106308802, LOC106308837, LOC106308884, LOC106308886, LOC106309068, LOC106309077, LOC106309350, LOC106309386, LOC106309408, LOC106309412, LOC106309452, LOC106309453, LOC106309552, LOC106309554, LOC106309648, LOC106309663,
LOC106309818, LOC106309862, LOC106309884, LOC106310070, LOC106310167, LOC106310231, LOC106310276, LOC106310365, LOC106310428, LOC106310464, LOC106310508, LOC106310560, LOC106310591, LOC106310694, LOC106310728, LOC106310741, LOC106310960, LOC106310962, LOC106311046, LOC106311141, LOC106311191, LOC106311211, LOC106311263, LOC106311305, LOC106311504,
LOC106311555, LOC106311640, LOC106311687, LOC106311751, LOC106311810, LOC106311862, LOC106311867, LOC106311949, LOC106312144, LOC106312195, LOC106312202, LOC106312319, LOC106312407, LOC106312424, LOC106312426, LOC106312604, LOC106312703, LOC106312807, LOC106312909, LOC106313000, LOC106313086, LOC106313102, LOC106313117, LOC106313356, LOC106313396,
LOC106313414, LOC106313629, LOC106313676, LOC106313715, LOC106313763, LOC106313806, LOC106313841, LOC106313895, LOC106313932, LOC106313999, LOC106314175, LOC106314228, LOC106314265, LOC106314342, LOC106314358, LOC106314390, LOC106314542, LOC106314636, LOC106314656, LOC106314657, LOC106314759, LOC106314778, LOC106314814, LOC106314992, LOC106315186,
LOC106315362, LOC106315411, LOC106315416, LOC106315521, LOC106315640, LOC106315684, LOC106315857, LOC106315975, LOC106315990, LOC106316087, LOC106316128, LOC106316167, LOC106316297, LOC106316323, LOC106316368, LOC106316469, LOC106316559, LOC106316628, LOC106316809, LOC106316832, LOC106316843, LOC106316880, LOC106317087, LOC106317125, LOC106317340,
LOC106317390, LOC106317393, LOC106317443, LOC106317446, LOC106317519, LOC106317550, LOC106317614, LOC106317693, LOC106317697, LOC106317816, LOC106317863, LOC106317870, LOC106318033, LOC106318106, LOC106318271, LOC106318337, LOC106318386, LOC106318482, LOC106318587, LOC106318622, LOC106318809, LOC106318830, LOC106318876, LOC106318897, LOC106319077,
LOC106319091, LOC106319236, LOC106319295, LOC106319641, LOC106319773, LOC106319833, LOC106319834, LOC106319835, LOC106319879, LOC106319950, LOC106320030, LOC106320058, LOC106320068, LOC106320322, LOC106320637, LOC106320663, LOC106320679, LOC106320821, LOC106320895, LOC106320898, LOC106321085, LOC106321192, LOC106321197, LOC106321228, LOC106321255,
LOC106321260, LOC106321543, LOC106321545, LOC106321767, LOC106322119, LOC106322279, LOC106322472, LOC106322510, LOC106322648, LOC106322669, LOC106322708, LOC106322799, LOC106322872, LOC106322912, LOC106322927, LOC106322994, LOC106323287, LOC106323291, LOC106323522, LOC106323797, LOC106323811, LOC106323890, LOC106324104, LOC106324296, LOC106324314,
LOC106324345, LOC106324360, LOC106324589, LOC106324701, LOC106324732, LOC106324797, LOC106324853, LOC106324883, LOC106324901, LOC106325168, LOC106325211, LOC106325220, LOC106325435, LOC106325461, LOC106325472, LOC106325492, LOC106325511, LOC106325594, LOC106325615, LOC106325656, LOC106325693, LOC106325749, LOC106325755, LOC106325775, LOC106325777,
LOC106325861, LOC106325872, LOC106325984, LOC106326007, LOC106326054, LOC106326078, LOC106326149, LOC106326241, LOC106326323, LOC106326477, LOC106326591, LOC106326617, LOC106326769, LOC106326772, LOC106326914, LOC106326979, LOC106327037, LOC106327164, LOC106327184, LOC106327185, LOC106327235, LOC106327263, LOC106327424, LOC106327525, LOC106327579,
LOC106327590, LOC106327629, LOC106327632, LOC106327646, LOC106327703, LOC106327714, LOC106327785, LOC106327892, LOC106327935, LOC106327962, LOC106327975, LOC106327978, LOC106327999, LOC106328201, LOC106328375, LOC106328430, LOC106328538, LOC106328637, LOC106328688, LOC106328711, LOC106328735, LOC106328828, LOC106328841, LOC106329214, LOC106329231,
LOC106329283, LOC106329395, LOC106329456, LOC106329480, LOC106329550, LOC106329643, LOC106329644, LOC106329736, LOC106329851, LOC106330197, LOC106330222, LOC106330258, LOC106330290, LOC106330460, LOC106330508, LOC106330516, LOC106330590, LOC106330608, LOC106330652, LOC106330688, LOC106330728, LOC106330811, LOC106330933, LOC106330938, LOC106330939,
LOC106330996, LOC106331027, LOC106331072, LOC106331138, LOC106331257, LOC106331343, LOC106331347, LOC106331366, LOC106331400, LOC106331426, LOC106331495, LOC106331507, LOC106331517, LOC106331722, LOC106331767, LOC106331815, LOC106332021, LOC106332250, LOC106332450, LOC106332497, LOC106332591, LOC106332606, LOC106332670, LOC106332700, LOC106332764,
LOC106332863, LOC106332992, LOC106333027, LOC106333055, LOC106333111, LOC106333130, LOC106333174, LOC106333201, LOC106333364, LOC106333365, LOC106333425, LOC106333434, LOC106333496, LOC106333524, LOC106333527, LOC106333534, LOC106333560, LOC106333586, LOC106333594, LOC106333620, LOC106333799, LOC106333824, LOC106333903, LOC106333956, LOC106334014,
LOC106334065, LOC106334213, LOC106334225, LOC106334277, LOC106334479, LOC106334505, LOC106334577, LOC106334586, LOC106334624, LOC106334625, LOC106334646, LOC106334658, LOC106334692, LOC106334726, LOC106334801, LOC106334846, LOC106334995, LOC106335030, LOC106335129, LOC106335173, LOC106335203, LOC106335291, LOC106335410, LOC106335460, LOC106335530,
LOC106335951, LOC106336117, LOC106336193, LOC106336218, LOC106336223, LOC106336308, LOC106336385, LOC106336527, LOC106336600, LOC106336640, LOC106336829, LOC106336834, LOC106336898, LOC106336915, LOC106336980, LOC106337179, LOC106337181, LOC106337229, LOC106337274, LOC106337316, LOC106337339, LOC106337368, LOC106337371, LOC106337378, LOC106337586,
LOC106337595, LOC106337848, LOC106338029, LOC106338079, LOC106338167, LOC106338217, LOC106338244, LOC106338304, LOC106338318, LOC106338334, LOC106338335, LOC106338613, LOC106338842, LOC106338871, LOC106338884, LOC106338905, LOC106338974, LOC106339014, LOC106339028, LOC106339034, LOC106339097, LOC106339151, LOC106339198, LOC106339205, LOC106339398,
LOC106339701, LOC106339737, LOC106339773, LOC106339780, LOC106340038, LOC106340312, LOC106340603, LOC106340665, LOC106340846, LOC106340887, LOC106341038, LOC106341073, LOC106341103, LOC106341209, LOC106341217, LOC106341249, LOC106341425, LOC106341509, LOC106341620, LOC106341780, LOC106341789, LOC106341806, LOC106341895, LOC106341923, LOC106341970,
LOC106342016, LOC106342023, LOC106342112, LOC106342216, LOC106342218, LOC106342339, LOC106342409, LOC106342653, LOC106342761, LOC106342899, LOC106342976, LOC106343167, LOC106343179, LOC106343338, LOC106343358, LOC106343364, LOC106343399, LOC106343423, LOC106343503, LOC106343522, LOC106343535, LOC106343607, LOC106343631, LOC106343697, LOC106343734,
LOC106343760, LOC106343799, LOC106343909, LOC106343933, LOC106343985, LOC106343998, LOC106344032, LOC106344098, LOC106344122, LOC106344145, LOC106344149, LOC106344240, LOC106344282, LOC106344294, LOC106344486, LOC106344580, LOC106344679, LOC106344728, LOC106344729, LOC106344785, LOC106345076, nad4L, nad7, orf159, TRNAE-UUC,
TRNAG-UCC, TRNAM-CAU, TRNAT-CGU, TRNAW-CCA
